# Acarbose and validamycin biosynthesis - Francisella frigiditurris
KEGG pathway frc00525
Organism: Francisella frigiditurris (Prokaryotes > Bacteria > other Gammaproteobacteria > Francisella)
Derived from the reference map by orthology, which does not show that the pathway is active here.
Class: Metabolism > Biosynthesis of other secondary metabolites

Reactions
* D-Glucose 1-phosphate => dTDP-glucose. dTTP + D-Glucose 1-phosphate <=> Diphosphate + dTDP-glucose (R02328, EC 2.7.7.24). Catalysed by glucose-1-phosphate thymidylyltransferase: rfbA (KX01_1757).
* dTDP-glucose => dTDP-4-oxo-6-deoxy-D-glucose. dTDP-glucose <=> dTDP-4-oxo-6-deoxy-D-glucose + H2O (R06513, EC 4.2.1.46). Catalysed by dTDP-glucose 4,6-dehydratase: rfbB (KX01_1756).

Compounds on the reference map, across all species
D-Glucose 1-phosphate; dTDP-glucose; dTDP-4-amino-4,6-dideoxy-D-glucose; Acarbose; dTDP-4-oxo-6-deoxy-D-glucose; Validamycin A; 2-epi-5-epi-Valiolone; 2-epi-5-epi-Valiolone 7-phosphate; 5-epi-Valiolone 7-phosphate; 5-epi-Valiolone; 2-Keto-5-epi-valiolone; Valienone; Valienone 7-phosphate; Salbostatin; Cetoniacytone A; Validoxylamine A; alpha-D-Sedoheptulopyranose 7-phosphate; Acarbose 7IV-phosphate; 5-epi-Valiolol 7-phosphate; 1-epi-Valienol 7-phosphate; 1,7-Diphospho-1-epi-valienol; NDP-1-epi-valienol 7-phosphate; dTDP-acarviose-7-phosphate; 1-epi-Valienol 1-phosphate; NDP-1-epi-valienol; Salbostatin 6'-phosphate; Validamine 7-phosphate; Validone 7-phosphate; Validoxylamine A 7'-phosphate; 2-Amino-5-epi-valiolone; 2-Aminovalienone; Cetoniacytone B; Validamycin B; Valienol 1-phosphate; GDP-valienol; Valienol 7-phosphate

Related pathways
* Pentose phosphate pathway; Amino sugar and nucleotide sugar metabolism
